Regulon: LOC107425358 targets
Species: Ziziphus jujuba
Database: PlantRegMap
Method: promoter motif matches that lie in conserved elements or pass the FunTFBS conservation filter

Targets with a functional binding site (FunTFBS) (13):
LOC107406101, LOC107406517, LOC107412381, LOC107413137, LOC107416340, LOC107419706, LOC107419992, LOC107420367, LOC107421758, LOC107423261, LOC107431107, LOC107431118, LOC107432422

Targets with a motif in a conserved element (62):
LOC107433904, LOC107434220, LOC107403879, LOC107415284, LOC107429275, LOC107425148, LOC107419700, LOC107433593, LOC107424648, LOC107431192, LOC107431468, LOC107407385, LOC107423564, LOC107421611, LOC107403412, LOC107430006, LOC107428214, LOC107407254, LOC107432685, LOC107417869, LOC107420136, LOC107430150, LOC107417077, LOC107421705, LOC107414403,
LOC107420039, LOC107419972, LOC107434924, LOC107411496, LOC107428073, LOC107423681, LOC107410730, LOC107430404, LOC107416798, LOC107433847, LOC107425000, LOC107410407, LOC107424106, LOC107433322, LOC107426571, LOC107420736, LOC107429394, LOC107425164, LOC107429579, LOC107406351, LOC107419907, LOC107433211, LOC107418420, LOC107415259, LOC107428248,
LOC107424140, LOC107417605, LOC107434844, LOC107433170, LOC107422238, LOC107435520, LOC107406584, LOC107419131, LOC107421126, LOC107434234, LOC107435274, LOC107403560
